Glycine biosynthesis in Persicirhabdus sediminis

Class: Amino-acid biosynthesis. Proteins placed by automatic annotation (unreviewed entries).

Sub-pathway: glycine from L-serine
Step 1 of 1: glycine hydroxymethyltransferase (EC 2.1.2.1). Genes: rpiB (JIN82_10020, A0A8J7MGI0)
  (6R)-5,10-methylene-5,6,7,8-tetrahydrofolate + glycine + H2O = (6S)-5,6,7,8-tetrahydrofolate + L-serine [RHEA:15481]
